FAD biosynthesis in Patagioenas fasciata monilis

Class: Cofactor biosynthesis. Proteins placed by automatic annotation (unreviewed entries).

Sub-pathway: FAD from FMN
Step 1 of 1: FAD synthase (EC 2.7.7.2). Genes: FLAD1 (AV530_009179, A0A1V4JA81)
  FMN + ATP + H(+) = FAD + diphosphate [RHEA:17237]
